Protoheme biosynthesis in Allosphingosinicella flava

Class: Porphyrin-containing compound metabolism. Proteins placed by automatic annotation (unreviewed entries).

Sub-pathway: protoheme from protoporphyrin-IX
Step 1 of 1: protoporphyrin ferrochelatase (EC 4.98.1.1); coproporphyrin ferrochelatase (EC 4.99.1.9). Genes: hemH (IC614_10985, A0A7T2LLX4)
  heme b + 2 H(+) = protoporphyrin IX + Fe(2+) [RHEA:22584]
  Fe-coproporphyrin III + 2 H(+) = coproporphyrin III + Fe(2+) [RHEA:49572]
